Gluconeogenesis in Vineibacter terrae

Class: Carbohydrate biosynthesis. Proteins placed by automatic annotation (unreviewed entries).

Member: glucose-6-phosphate isomerase (EC 5.3.1.9). Genes: pgi (FHP25_07395, A0A5C8PSP8)
  alpha-D-glucose 6-phosphate = beta-D-fructose 6-phosphate [RHEA:11816]
Member: triose-phosphate isomerase (EC 5.3.1.1). Genes: tpiA (FHP25_26760, A0A5C8PGD0)
  D-glyceraldehyde 3-phosphate = dihydroxyacetone phosphate [RHEA:18585]
Member: phosphoenolpyruvate carboxykinase (ATP) (EC 4.1.1.49). Genes: pckA (FHP25_02550, A0A5C8PUR4)
  oxaloacetate + ATP = phosphoenolpyruvate + ADP + CO2 [RHEA:18617]
